Glutamine biosynthesis in Paraneptunicella aestuarii NBU2194

Genome GCF_019900845.1 (Gammaproteobacteria); 6 of 6 orthologous groups present.

- GdhA, Glutamate dehydrogenase (COG0334; EC 1.4.1.2;EC 1.4.1.4): KIH87_RS13805 (WP_232358447.1, 349 aa)
- GlnA, Glutamine synthetase (COG0174; EC 6.3.1.2): KIH87_RS17410 (WP_232359126.1, 469 aa)
- GltB1, Glutamate synthase domain 1 (COG0067; EC 1.4.1.13): KIH87_RS17490 (WP_232359141.1, 1488 aa)
- GltB2, Glutamate synthase domain 2 (COG0069; EC 1.4.1.13): KIH87_RS11905 (WP_232358085.1, 498 aa), KIH87_RS17490 (WP_232359141.1, 1488 aa)
- GltB3, Glutamate synthase domain 3 (COG0070; EC 1.4.1.13): KIH87_RS17490 (WP_232359141.1, 1488 aa)
- GltD, NADPH-dependent glutamate synthase small chain (COG0493; EC 1.4.1.13): KIH87_RS08920 (WP_232361183.1, 675 aa), KIH87_RS17485 (WP_232359140.1, 471 aa), KIH87_RS18210 (WP_232359271.1, 447 aa)
